A KEGG organism pathway
Organism: Pseudoalteromonas translucida KMM 520 (Prokaryotes > Bacteria > other Gammaproteobacteria > Pseudoalteromonas)
Projected from a reference pathway through KEGG orthologs, so not all of it need apply to this organism.

## Reaction sequence 1
1) Pyruvate + Thiamin diphosphate => 2-(alpha-Hydroxyethyl)thiamine diphosphate. Pyruvate + Thiamin diphosphate <=> 2-(alpha-Hydroxyethyl)thiamine diphosphate + CO2 (R00014, EC 1.2.4.1). Catalysed by pyruvate dehydrogenase E1 component: aceE (PTRA_a0420).
2) 2-(alpha-Hydroxyethyl)thiamine diphosphate + Enzyme N6-(lipoyl)lysine <=> [Dihydrolipoyllysine-residue acetyltransferase] S-acetyldihydrolipoyllysine + Thiamin diphosphate (R03270, EC 1.2.4.1). Catalysed by pyruvate dehydrogenase E1 component: aceE.
3) [Dihydrolipoyllysine-residue acetyltransferase] S-acetyldihydrolipoyllysine <=> Acetyl-CoA + Enzyme N6-(dihydrolipoyl)lysine. Acetyl-CoA + Enzyme N6-(dihydrolipoyl)lysine <=> CoA + [Dihydrolipoyllysine-residue acetyltransferase] S-acetyldihydrolipoyllysine (R02569, EC 2.3.1.12). Catalysed by pyruvate dehydrogenase E2 component (dihydrolipoyllysine-residue acetyltransferase): pdhC (PTRA_a0423).
* Alternative to steps 1-3: Pyruvate => Acetyl-CoA. Pyruvate + CoA + NAD+ <=> Acetyl-CoA + CO2 + NADH + H+ (R00209, EC 1.2.1.104). Catalysed by pyruvate dehydrogenase E1 component: aceE; dihydrolipoyl dehydrogenase: pdhD (PTRA_a0424), pdhD (PTRA_a0862); pyruvate dehydrogenase E2 component (dihydrolipoyllysine-residue acetyltransferase): pdhC.
4) Enzyme N6-(dihydrolipoyl)lysine <=> Enzyme N6-(lipoyl)lysine. Enzyme N6-(dihydrolipoyl)lysine + NAD+ <=> Enzyme N6-(lipoyl)lysine + NADH + H+ (R07618, EC 1.8.1.4). Catalysed by dihydrolipoyl dehydrogenase: pdhD.

## Reaction sequence 2
1) Phosphoenolpyruvate + CO2 => Oxaloacetate. Orthophosphate + Oxaloacetate <=> H2O + Phosphoenolpyruvate + CO2 (R00345, EC 4.1.1.31). Catalysed by phosphoenolpyruvate carboxylase: ppc (PTRA_b0459).
2) Oxaloacetate <=> (S)-Malate. (S)-Malate + NAD+ <=> Oxaloacetate + NADH + H+ (R00342, EC 1.1.1.37). Catalysed by malate dehydrogenase: mdh (PTRA_a3193).

## Further reactions
* (S)-Malate <=> Pyruvate + CO2. (S)-Malate + NADP+ <=> Pyruvate + CO2 + NADPH + H+ (R00216, EC 1.1.1.40). Catalysed by malate dehydrogenase (oxaloacetate-decarboxylating)(NADP+): maeB (PTRA_a3261).
* Pyruvate <=> Phosphoenolpyruvate. ATP + Pyruvate + H2O <=> AMP + Phosphoenolpyruvate + Orthophosphate (R00199, EC 2.7.9.2). Catalysed by pyruvate, water dikinase: pps (PTRA_b0787).
* Phosphoenolpyruvate => Pyruvate. ATP + Pyruvate <=> ADP + Phosphoenolpyruvate (R00200, EC 2.7.1.40). Catalysed by pyruvate kinase: pyk (PTRA_a1771).
* Acetate <=> Acetyl adenylate. ATP + Acetate <=> Diphosphate + Acetyl adenylate (R00316, EC 6.2.1.1). Catalysed by acetyl-CoA synthetase: acs (PTRA_a0783).
* Acetyl adenylate <=> Acetyl-CoA. Acetyl adenylate + CoA <=> AMP + Acetyl-CoA (R00236, EC 6.2.1.1). Catalysed by acetyl-CoA synthetase: acs.
* Acetyl-CoA => Acetoacetyl-CoA. 2 Acetyl-CoA <=> CoA + Acetoacetyl-CoA (R00238, EC 2.3.1.16, 2.3.1.9). Catalysed by acetyl-CoA C-acetyltransferase: PTRA_a1030, atoB (PTRA_a1830), atoB (PTRA_a1974), atoB (PTRA_a1043), atoB (PTRA_a2581).
* Acetyl-CoA => (S)-Malate. (S)-Malate + CoA <=> Acetyl-CoA + H2O + Glyoxylate (R00472, EC 2.3.3.9). Catalysed by malate synthase: aceB (PTRA_b0062).
* (S)-Malate <=> Pyruvate. (S)-Malate + NAD+ <=> Pyruvate + CO2 + NADH + H+ (R00214, EC 1.1.1.38). Catalysed by malate dehydrogenase (oxaloacetate-decarboxylating): maeA (PTRA_a1950).
* Acetate <=> Acetyl-CoA. Succinyl-CoA + Acetate <=> Acetyl-CoA + Succinate (R10343, EC 2.8.3.18). Catalysed by succinyl-CoA:acetate CoA-transferase: aarC (PTRA_a2445).
* Acetyl-CoA => Malonyl-CoA. ATP + Acetyl-CoA + HCO3- <=> ADP + Orthophosphate + Malonyl-CoA (R00742, EC 6.4.1.2). Catalysed by acetyl-CoA carboxylase, biotin carboxylase subunit: accC (PTRA_a0281); acetyl-CoA carboxylase carboxyl transferase subunit alpha: accA (PTRA_a2474); acetyl-CoA carboxylase carboxyl transferase subunit beta: accD (PTRA_a2544); acetyl-CoA carboxylase biotin carboxyl carrier protein: accB (PTRA_a0279).
* Acetyl-CoA => alpha-Isopropylmalate. alpha-Isopropylmalate + CoA <=> Acetyl-CoA + 3-Methyl-2-oxobutanoic acid + H2O (R01213, EC 2.3.3.13). Catalysed by 2-isopropylmalate synthase: leuA (PTRA_a3451).
* Oxaloacetate <=> Phosphoenolpyruvate. ATP + Oxaloacetate <=> ADP + Phosphoenolpyruvate + CO2 (R00341, EC 4.1.1.49). Catalysed by phosphoenolpyruvate carboxykinase (ATP): pckA (PTRA_a0244).
* Phosphoenolpyruvate => Pyruvate. Nucleoside triphosphate + Pyruvate <=> NDP + Phosphoenolpyruvate (R02320, EC 2.7.1.40). Catalysed by pyruvate kinase: pyk.
* Oxaloacetate => Pyruvate. Oxaloacetate + 2 Sodium cation <=> Pyruvate + CO2 + 2 Sodium cation (R12212, EC 7.2.4.2). Catalysed by oxaloacetate decarboxylase (Na+ extruding) subunit alpha: oadA (PTRA_a0611); oxaloacetate decarboxylase (Na+ extruding) subunit gamma: oadG (PTRA_a0609); carboxybiotin decarboxylase: oadB (PTRA_a0612).
* (S)-Malate <=> Fumarate. (S)-Malate <=> Fumarate + H2O (R01082, EC 4.2.1.2). Catalysed by fumarate hydratase, class I: fumA (PTRA_a1366); fumarate hydratase, class II: fumC (PTRA_a0056).
* Acetaldehyde <=> Acetyl-CoA. Acetaldehyde + CoA + NAD+ <=> Acetyl-CoA + NADH + H+ (R00228, EC 1.2.1.10). Catalysed by acetaldehyde dehydrogenase: PTRA_a0481; acetaldehyde/propanal dehydrogenase: bphJ (PTRA_a2595).
* Acetaldehyde <=> Acetate. Acetaldehyde + NADP+ + H2O <=> Acetate + NADPH + H+ (R00711, EC 1.2.1.-). Catalysed by aldehyde dehydrogenase: aldB (PTRA_b0345).
* Ethanol <=> Acetaldehyde. Ethanol + NAD+ <=> Acetaldehyde + NADH + H+ (R00754, EC 1.1.1.1). Catalysed by S-(hydroxymethyl)glutathione dehydrogenase / alcohol dehydrogenase: frmA (PTRA_a1748), frmA (PTRA_a2684), frmA (PTRA_b0476); alcohol dehydrogenase, propanol-preferring: adhP (PTRA_b0740).
* (R)-S-Lactoylglutathione => (R)-Lactate. (R)-S-Lactoylglutathione + H2O <=> Glutathione + (R)-Lactate (R01736, EC 3.1.2.6). Catalysed by hydroxyacylglutathione hydrolase: gloB (PTRA_a1765), gloB (PTRA_a2391).
* (R)-Lactaldehyde <=> Methylglyoxal. (R)-Lactaldehyde + NAD+ <=> Methylglyoxal + NADH + H+ (R02527, EC 1.1.1.79). Catalysed by glyoxylate/hydroxypyruvate reductase: ghrA (PTRA_a2607).
* (R)-S-Lactoylglutathione <=> Methylglyoxal. (R)-S-Lactoylglutathione <=> Glutathione + Methylglyoxal (R02530, EC 4.4.1.5). Catalysed by lactoylglutathione lyase: gloA (PTRA_a1269), gloA (PTRA_a1992).

## Compounds on the reference map, across all species
Pyruvate; Acetyl-CoA; Acetate; Oxaloacetate; Succinate; Formate; Thiamin diphosphate; Phosphoenolpyruvate; Malonyl-CoA; Acetaldehyde; Fumarate; (S)-Malate; (S)-Lactate; Acetyl phosphate; (R)-Lactate; Acetoacetyl-CoA; (S)-Lactaldehyde; Ethanol; Methylglyoxal; (R)-Lactaldehyde; (R)-2-Hydroxybutane-1,2,4-tricarboxylate; (R)-2-Ethylmalate; alpha-Isopropylmalate; Acetylenedicarboxylate; (R)-S-Lactoylglutathione; 2-Hydroxyethylenedicarboxylate; 2-(alpha-Hydroxyethyl)thiamine diphosphate; Acetyl adenylate; 2-Propylmalate; Enzyme N6-(lipoyl)lysine; Enzyme N6-(dihydrolipoyl)lysine; [Dihydrolipoyllysine-residue acetyltransferase] S-acetyldihydrolipoyllysine

The pathway described above: Pyruvate metabolism - Pseudoalteromonas translucida KMM 520
KEGG pathway ptn00620
Class: Metabolism > Carbohydrate metabolism

## Modules complete in this genome
* CAM (Crassulacean acid metabolism), dark (M00168)
* Pyruvate oxidation, pyruvate => acetyl-CoA (M00307)

## Related pathways
* Glycolysis / Gluconeogenesis; Citrate cycle (TCA cycle); Fatty acid biosynthesis; Alanine, aspartate and glutamate metabolism; Glycine, serine and threonine metabolism; Valine, leucine and isoleucine biosynthesis; Lysine biosynthesis; Glyoxylate and dicarboxylate metabolism; Propanoate metabolism; Butanoate metabolism; Nicotinate and nicotinamide metabolism
